A KEGG organism pathway
Organism: Aedes aegypti (yellow fever mosquito) (Eukaryotes > Animals > Insects > Diptera)
Derived from the reference map by orthology, which does not show that the pathway is active here.

Reactions
* Succinate + Quinone => Fumarate + Hydroquinone. Quinone + Succinate <=> Hydroquinone + Fumarate (R02164, EC 1.3.5.1). Catalysed by succinate dehydrogenase (ubiquinone) flavoprotein subunit: 5575223; succinate dehydrogenase (ubiquinone) iron-sulfur subunit: SdhB (5573238); succinate dehydrogenase (ubiquinone) cytochrome b560 subunit: SdhC (5571173); succinate dehydrogenase (ubiquinone) membrane anchor subunit: SdhD (5573489), 5574503.
* Ubiquinone + NADH + H+ => Ubiquinol + NAD+. Ubiquinone + NADH + H+ + 4 H+ <=> Ubiquinol + NAD+ + 4 H+ (R11945, EC 7.1.1.2). Catalysed by NADH-ubiquinone oxidoreductase chain 1: ND1 (33307571); NADH-ubiquinone oxidoreductase chain 2: ND2 (33307554); NADH-ubiquinone oxidoreductase chain 3: ND3 (33307561); NADH-ubiquinone oxidoreductase chain 4: ND4 (33307568); NADH-ubiquinone oxidoreductase chain 4L: ND4L (33307548); NADH-ubiquinone oxidoreductase chain 5: ND5 (33307567); NADH-ubiquinone oxidoreductase chain 6: ND6 (33307570); NADH dehydrogenase (ubiquinone) Fe-S protein 1: ND-75 (5576501); NADH dehydrogenase (ubiquinone) Fe-S protein 2: 5574746; NADH dehydrogenase (ubiquinone) Fe-S protein 3: ND-30 (5573990); NADH dehydrogenase (ubiquinone) Fe-S protein 7: 110678504, 5569992; NADH dehydrogenase (ubiquinone) Fe-S protein 8: ND-23 (110678469); NADH dehydrogenase (ubiquinone) flavoprotein 1: ND-51 (5569497); NADH dehydrogenase (ubiquinone) flavoprotein 2: ND-24 (5566654).
* Ubiquinone + Succinate <=> Ubiquinol + Fumarate (R13223, EC 1.3.5.1). Catalysed by succinate dehydrogenase (ubiquinone) flavoprotein subunit: 5575223; succinate dehydrogenase (ubiquinone) iron-sulfur subunit: SdhB.

Other genes on the map
* ND-18 (5578538): NADH dehydrogenase [ubiquinone] iron-sulfur protein 4, mitochondrial [K03937]
* ND-15 (5575681): uncharacterized protein LOC5575681 [K03938]
* ND-13A (5569074): probable NADH dehydrogenase [ubiquinone] iron-sulfur protein 6, mitochondrial [K03939]
* ND-MWFE (5573667): LOW QUALITY PROTEIN: NADH dehydrogenase [ubiquinone] 1 alpha subcomplex subunit 1 [K03945]
* ND-B8 (5580278): NADH dehydrogenase [ubiquinone] 1 alpha subcomplex subunit 2 [K03946]
* ND-MLRQ (5576353): cytochrome c oxidase subunit NDUFA4 [K03948]
* 5576354: cytochrome c oxidase subunit NDUFA4 [K03948]
* ND-13B (5565541): NADH dehydrogenase [ubiquinone] 1 alpha subcomplex subunit 5 [K03949]
* ND-B14 (5567793): NADH dehydrogenase [ubiquinone] 1 alpha subcomplex subunit 6 [K03950]
* 5574429: NADH dehydrogenase [ubiquinone] 1 alpha subcomplex subunit 7 [K03951]
* ND-19 (5564962): NADH dehydrogenase [ubiquinone] 1 alpha subcomplex subunit 8 [K03952]
* ND-39 (5571907): NADH dehydrogenase [ubiquinone] 1 alpha subcomplex subunit 9, mitochondrial [K03953]
* ND-42 (5577026): NADH dehydrogenase [ubiquinone] 1 alpha subcomplex subunit 10, mitochondrial [K03954]
* ND-ACP (5573615): acyl carrier protein, mitochondrial isoform X2 [K03955]
* ND-B14.7 (5578833): uncharacterized protein LOC5578833 [K03956]
* 110681452: LOW QUALITY PROTEIN: probable NADH dehydrogenase [ubiquinone] 1 alpha subcomplex subunit 12 [K11352]
* ND-B17.2 (5568828): probable NADH dehydrogenase [ubiquinone] 1 alpha subcomplex subunit 12 [K11352]
* 5566662: NADH dehydrogenase [ubiquinone] 1 alpha subcomplex subunit 13 [K11353]
* 5566909: NADH dehydrogenase [ubiquinone] 1 alpha subcomplex subunit 13 [K11353]
* ND-MNLL (5578082): NADH dehydrogenase [ubiquinone] 1 beta subcomplex subunit 1 [K03957]
* 5579021: NADH dehydrogenase [ubiquinone] 1 beta subcomplex subunit 2, mitochondrial [K03958]
* ND-B12 (5568708): NADH dehydrogenase [ubiquinone] 1 beta subcomplex subunit 3 [K03959]
* ND-B15 (5576223): uncharacterized protein LOC5576223 [K03960]
* ND-SGDH (5571450): NADH dehydrogenase [ubiquinone] 1 beta subcomplex subunit 5, mitochondrial [K03961]
* ND-B17 (5571429): uncharacterized protein LOC5571429 [K03962]
* ND-B18 (5570670): NADH dehydrogenase [ubiquinone] 1 beta subcomplex subunit 7 isoform X1 [K03963]
* ND-ASHI (5567821): NADH dehydrogenase [ubiquinone] 1 beta subcomplex subunit 8, mitochondrial [K03964]
* ND-B22 (5580036): NADH dehydrogenase [ubiquinone] 1 beta subcomplex subunit 9 [K03965]
* ND-PDSW (5572650): NADH dehydrogenase [ubiquinone] 1 beta subcomplex subunit 10 [K03966]
* NP15.6 (5569898): NADH dehydrogenase [ubiquinone] 1 beta subcomplex subunit 11, mitochondrial [K11351]
* ND-B14.5B (5567286): NADH dehydrogenase [ubiquinone] 1 subunit C2 [K03968]
* RFeSP (5578796): cytochrome b-c1 complex subunit Rieske, mitochondrial isoform X1 [K00411; EC 7.1.1.8]
* CYTB (33307550): cytochrome b [K00412]
* Cyt-c1 (5575492): cytochrome c1, heme protein, mitochondrial [K00413]
* UQCR-C2 (5566236): cytochrome b-c1 complex subunit 2, mitochondrial [K00415]
* UQCR-11 (5573879): cytochrome b-c1 complex subunit 6, mitochondrial [K00416]
* UQCR-14 (5569738): cytochrome b-c1 complex subunit 7 [K00417]
* UQCR-Q (5566059): cytochrome b-c1 complex subunit 8 [K00418]
* ox (5570020): cytochrome b-c1 complex subunit 9 [K00419]
* Cox10 (5570914): protoheme IX farnesyltransferase, mitochondrial [K02257; EC 2.5.1.141]
* COX3 (33307544): cytochrome c oxidase subunit III [K02262]
* COX1 (33307557): cytochrome c oxidase subunit I [K02256; EC 7.1.1.9]
* COX2 (33307558): cytochrome c oxidase subunit II [K02261]
* 5566092: cytochrome c oxidase subunit 4 isoform 1, mitochondrial [K02263]
* COX5A (5565701): cytochrome c oxidase subunit 5A, mitochondrial [K02264]
* 5574761: cytochrome c oxidase subunit 5A, mitochondrial [K02264]
* 5577113: cytochrome c oxidase subunit 5B, mitochondrial [K02265]
* levy (5577630): cytochrome c oxidase subunit 6A2, mitochondrial [K02266]
* 5571183: cytochrome c oxidase subunit 6B1 [K02267]
* cype (5571735): cytochrome c oxidase subunit 6C-2 [K02268]
* 110673978: cytochrome c oxidase subunit 7A1, mitochondrial-like [K02270]
* 5567338: cytochrome c oxidase subunit 7A1, mitochondrial [K02270]
* COX7A (5569566): cytochrome c oxidase subunit 7A, mitochondrial [K02270]
* 5575898: cytochrome c oxidase subunit 7C, mitochondrial [K02272]
* Cox11 (5568395): cytochrome c oxidase assembly protein COX11, mitochondrial [K02258]
* 110680827: cytochrome c oxidase assembly protein COX15 homolog [K02259; EC 1.17.99.9]
* 5576273: cytochrome c oxidase assembly protein COX15 homolog [K02259; EC 1.17.99.9]
* Cox17 (23687501): cytochrome c oxidase copper chaperone [K02260]
* 110677914: cytochrome c-2-like [K08738]
* 5564878: cytochrome c-2 [K08738]
* blw (5575914): ATP synthase subunit alpha, mitochondrial [K02132]
* 5576214: ATP synthase subunit beta, mitochondrial [K02133; EC 7.1.2.2]
* 5577999: ATP synthase subunit beta, mitochondrial [K02133; EC 7.1.2.2]
* ATPsyngamma (5571150): ATP synthase subunit gamma, mitochondrial [K02136]
* 110681032: LOW QUALITY PROTEIN: ATP synthase subunit delta, mitochondrial-like [K02134]
* ATPsyndelta (5574977): ATP synthase subunit delta, mitochondrial [K02134]
* 5564053: protein stunted [K02135]
* ATPsynO (5573968): ATP synthase subunit O, mitochondrial [K02137]
* ATP6 (33307543): ATP synthase F0 subunit 6 [K02126]
* 110680561: ATP synthase subunit b, mitochondrial-like [K02127]
* 5566726: ATP synthase subunit b, mitochondrial [K02127]
* ATPsynC (5567660): ATP synthase lipid-binding protein, mitochondrial [K02128]
* ATPsynD (5564798): ATP synthase subunit d, mitochondrial [K02138]
* ATPsynE (5572696): ATP synthase subunit e, mitochondrial [K02129]
* 110674291: putative ATP synthase subunit f, mitochondrial [K02130]
* 110675198: putative ATP synthase subunit f, mitochondrial [K02130]
* 110677212: LOW QUALITY PROTEIN: putative ATP synthase subunit f, mitochondrial [K02130]
* 110679549: LOW QUALITY PROTEIN: putative ATP synthase subunit f, mitochondrial [K02130]
* 110679665: putative ATP synthase subunit f, mitochondrial [K02130]
* 110679666: putative ATP synthase subunit f, mitochondrial [K02130]
* 5573830: putative ATP synthase subunit f, mitochondrial [K02130]
* 5576485: LOW QUALITY PROTEIN: putative ATP synthase subunit f, mitochondrial [K02130]
* ATPsynG (5568078): ATP synthase subunit g, mitochondrial [K02140]
* ATPsynCF6 (5576107): ATP synthase-coupling factor 6, mitochondrial [K02131]
* ATP8 (33307560): ATP synthase F0 subunit 8 [K02125]
* 5571080: V-type proton ATPase catalytic subunit A [K02145; EC 7.1.2.2]
* 110680553: LOW QUALITY PROTEIN: V-type proton ATPase subunit B-like [K02147]
* 5567068: V-type proton ATPase subunit B [K02147]
* Vha44 (5566119): V-type proton ATPase subunit C isoform X1 [K02148]
* Vha36-1 (5572478): V-type proton ATPase subunit D 1 [K02149]
* Vha26 (5575718): V-type proton ATPase subunit E [K02150]
* 5574816: V-type proton ATPase subunit F [K02151]
* 5568880: V-type proton ATPase subunit G [K02152]
* 5576835: V-type proton ATPase subunit G [K02152]
* VhaSFD (5568081): V-type proton ATPase subunit H isoform X2 [K02144]
* 5567950: V-type proton ATPase 116 kDa subunit a [K02154]
* Vha100-1 (5578943): V-type proton ATPase 116 kDa subunit a isoform X3 [K02154]
* Vha100-2 (5579216): V-type proton ATPase 116 kDa subunit a isoform X2 [K02154]
* Vha16-1 (5573732): V-type proton ATPase 16 kDa proteolipid subunit [K02155]
* 5575848: V-type proton ATPase 21 kDa proteolipid subunit [K03661]
* 110675318: V-type proton ATPase subunit d 1 [K02146]
* 5574244: V-type proton ATPase subunit d 1 [K02146]
* 5573964: V-type proton ATPase subunit e 2 [K02153]
* VhaAC45 (5569632): uncharacterized protein LOC5569632 [K03662]
* Nurf-38 (5577499): inorganic pyrophosphatase isoform X2 [K11726; EC 3.6.1.1]

Name of this pathway: Oxidative phosphorylation - Aedes aegypti (yellow fever mosquito)
KEGG pathway aag00190
Class: Metabolism > Energy metabolism

Modules complete in this genome
* NADH:ubiquinone oxidoreductase, mitochondria (M00142)
* NADH dehydrogenase (ubiquinone) Fe-S protein/flavoprotein complex, mitochondria (M00143)
* Succinate dehydrogenase (ubiquinone) (M00148)
* Cytochrome bc1 complex respiratory unit (M00151)
* Cytochrome c oxidase (M00154)
* F-type ATPase, eukaryotes (M00158)
* V-type ATPase, eukaryotes (M00160)
